Organism: Tripterygium wilfordii
Source: MapMan bin assignment (PLAZA 5.0)

Genes assigned to this bin (2):
- TWI38G1364
- TWI63G0464

MapMan bin: RNA biosynthesis > RNA polymerase II-dependent transcription > transcription initiation > SNAP snRNA transcription factor complex > component SNAPC3/SRD2
Identifier: 15.3.3.7.2
Parent bin: RNA biosynthesis > RNA polymerase II-dependent transcription > transcription initiation > SNAP snRNA transcription factor complex
